Organism: Sorghum bicolor
Source: MapMan bin assignment (PLAZA 5.0)

Genes assigned to this bin (1):
- LOC8055164 (geranylgeranyl transferase type-2 subunit beta 1)

MapMan bin: Vesicle trafficking > post-Golgi trafficking > vesicle tethering > RAB-GTPase membrane association > RAB-GTPase geranylgeranyltransferase (RGT) complex > subunit beta
Identifier: 22.3.4.4.1.2
Parent bin: Vesicle trafficking > post-Golgi trafficking > vesicle tethering > RAB-GTPase membrane association > RAB-GTPase geranylgeranyltransferase (RGT) complex
